A KEGG organism pathway
Organism: Croceimicrobium hydrocarbonivorans (Prokaryotes > Bacteria > Bacteroidota > Croceimicrobium)
The steps and any description are KEGG's general ones. This genome's genes are matched to them by orthology.

## Reaction sequence 1
1) UMP <=> UDP. ATP + UMP <=> ADP + UDP (R00158, EC 2.7.4.22). Catalysed by uridylate kinase: H4K34_09895.
2) UDP <=> UTP. ATP + UDP <=> ADP + UTP (R00156, EC 2.7.4.6). Catalysed by nucleoside-diphosphate kinase: H4K34_14210.
3) UTP => CTP. ATP + UTP + Ammonia <=> ADP + Orthophosphate + CTP (R00571, EC 6.3.4.2). Catalysed by CTP synthase: H4K34_16855. Alternatively: ATP + UTP + L-Glutamine + H2O <=> ADP + Orthophosphate + CTP + L-Glutamate (R00573, EC 6.3.4.2). Catalysed by CTP synthase: H4K34_16855.
4) CTP <=> CDP. ATP + CDP <=> ADP + CTP (R00570, EC 2.7.4.6). Catalysed by nucleoside-diphosphate kinase: H4K34_14210.

## Reaction sequence 2
1) ADP => dADP. dADP + Thioredoxin disulfide + H2O <=> Thioredoxin + ADP (R02017, EC 1.17.4.1). Catalysed by ribonucleoside-diphosphate reductase alpha chain: H4K34_05225, H4K34_10370; ribonucleoside-diphosphate reductase beta chain: H4K34_10365.
2) dADP => dATP. ATP + dADP <=> ADP + dATP (R01137, EC 2.7.4.6). Catalysed by nucleoside-diphosphate kinase: H4K34_14210.
3) New starting compound: GDP => dGDP. dGDP + Thioredoxin disulfide + H2O <=> GDP + Thioredoxin (R02019, EC 1.17.4.1). Catalysed by ribonucleoside-diphosphate reductase alpha chain: H4K34_05225, H4K34_10370; ribonucleoside-diphosphate reductase beta chain: H4K34_10365.
4) dGDP => dGTP. ATP + dGDP <=> ADP + dGTP (R01857, EC 2.7.4.6). Catalysed by nucleoside-diphosphate kinase: H4K34_14210.
5) New starting compound: CDP => dCDP. dCDP + Thioredoxin disulfide + H2O <=> Thioredoxin + CDP (R02024, EC 1.17.4.1). Catalysed by ribonucleoside-diphosphate reductase alpha chain: H4K34_05225, H4K34_10370; ribonucleoside-diphosphate reductase beta chain: H4K34_10365.
6) dCDP <=> dCTP. ATP + dCDP <=> ADP + dCTP (R02326, EC 2.7.4.6). Catalysed by nucleoside-diphosphate kinase: H4K34_14210.
7) New starting compound: UDP => dUDP. dUDP + Thioredoxin disulfide + H2O <=> Thioredoxin + UDP (R02018, EC 1.17.4.1). Catalysed by ribonucleoside-diphosphate reductase alpha chain: H4K34_05225, H4K34_10370; ribonucleoside-diphosphate reductase beta chain: H4K34_10365.
8) dUDP <=> dUTP. ATP + dUDP <=> ADP + dUTP (R02331, EC 2.7.4.6). Catalysed by nucleoside-diphosphate kinase: H4K34_14210.

## Reaction sequence 3
1) L-Glutamine => Carbamoyl phosphate. 2 ATP + L-Glutamine + HCO3- + H2O <=> 2 ADP + Orthophosphate + L-Glutamate + Carbamoyl phosphate (R00575, EC 6.3.5.5). Catalysed by carbamoyl-phosphate synthase large subunit: carB (H4K34_02725); carbamoyl-phosphate synthase small subunit: carA (H4K34_13385).
2) Carbamoyl phosphate => N-Carbamoyl-L-aspartate. Carbamoyl phosphate + L-Aspartate <=> Orthophosphate + N-Carbamoyl-L-aspartate (R01397, EC 2.1.3.2). Catalysed by aspartate carbamoyltransferase catalytic subunit: H4K34_15675.
3) N-Carbamoyl-L-aspartate <=> (S)-Dihydroorotate. (S)-Dihydroorotate + H2O <=> N-Carbamoyl-L-aspartate (R01993, EC 3.5.2.3). Catalysed by dihydroorotase: H4K34_01175, H4K34_09985.
4) (S)-Dihydroorotate <=> Orotate. (S)-Dihydroorotate + Quinone <=> Orotate + Hydroquinone (R01868, EC 1.3.5.2). Catalysed by dihydroorotate dehydrogenase: H4K34_00665.
5) Orotate + 5-Phospho-alpha-D-ribose 1-diphosphate <=> Orotidine 5'-phosphate. Orotidine 5'-phosphate + Diphosphate <=> Orotate + 5-Phospho-alpha-D-ribose 1-diphosphate (R01870, EC 2.4.2.10). Catalysed by orotate phosphoribosyltransferase: H4K34_03575.
6) Orotidine 5'-phosphate => UMP. Orotidine 5'-phosphate <=> UMP + CO2 (R00965, EC 4.1.1.23). Catalysed by orotidine-5'-phosphate decarboxylase: pyrF (H4K34_02810).

## Reaction sequence 4 (genes listed for only part of it)
1) UDP => dUDP. Reaction R02018 (H4K34_05225, H4K34_10370, H4K34_10365), as in step 7 of reaction sequence 2.
2) dUDP <=> dUTP. Reaction R02331 (H4K34_14210), as in step 8 of reaction sequence 2.
3) dUTP => dUMP. dUTP + H2O <=> dUMP + Diphosphate (R02100, EC 3.6.1.23). Catalysed by dUTP diphosphatase: dut (H4K34_08710).
4) dUMP => dTMP. dUMP + 5,10-Methylenetetrahydrofolate <=> Dihydrofolate + dTMP (R02101, EC 2.1.1.45). Catalysed by thymidylate synthase: thyA (H4K34_11820).
5) dTMP => dTDP. Reaction R02094. No gene is listed for this step.
6) dTDP <=> dTTP. ATP + dTDP <=> ADP + dTTP (R02093, EC 2.7.4.6). Catalysed by nucleoside-diphosphate kinase: H4K34_14210.

## Further reactions
  3-Oxopropanoate => 3-Hydroxypropanoate. 3-Hydroxypropanoate + NADP+ <=> 3-Oxopropanoate + NADPH + H+ (R09289, EC 1.1.1.-). Catalysed by 3-hydroxy acid dehydrogenase / malonic semialdehyde reductase: H4K34_06310.
  Uracil => UMP. UMP + Diphosphate <=> Uracil + 5-Phospho-alpha-D-ribose 1-diphosphate (R00966, EC 2.4.2.9). Catalysed by pyrimidine operon attenuation protein / uracil phosphoribosyltransferase: H4K34_00075, pyrR (H4K34_15680).
  UMP => Uridine. UMP + H2O <=> Uridine + Orthophosphate (R00963, EC 3.1.3.5). Catalysed by 5'/3'-nucleotidase: surE (H4K34_02965).
  Uridine <=> Uracil. Uridine + Orthophosphate <=> Uracil + alpha-D-Ribose 1-phosphate (R01876, EC 2.4.2.3). Catalysed by uridine phosphorylase: H4K34_14095.
  dUMP => Deoxyuridine. dUMP + H2O <=> Deoxyuridine + Orthophosphate (R02102, EC 3.1.3.5). Catalysed by 5'/3'-nucleotidase: surE.
  Deoxyuridine => dUMP. ATP + Deoxyuridine <=> ADP + dUMP (R02099, EC 2.7.1.21). Catalysed by thymidine kinase: H4K34_10550.
  Deoxyuridine <=> Uracil. Deoxyuridine + Orthophosphate <=> Uracil + 2-Deoxy-D-ribose 1-phosphate (R02484, EC 2.4.2.3). Catalysed by uridine phosphorylase: H4K34_14095.
  dTMP => Thymidine. dTMP + H2O <=> Thymidine + Orthophosphate (R01569, EC 3.1.3.5). Catalysed by 5'/3'-nucleotidase: surE.
  Thymidine => dTMP. ATP + Thymidine <=> ADP + dTMP (R01567, EC 2.7.1.21). Catalysed by thymidine kinase: H4K34_10550.
  dTTP => dTMP. dTTP + H2O <=> dTMP + Diphosphate (R11323, EC 3.6.1.-). Catalysed by nucleoside triphosphate pyrophosphatase: maf (H4K34_15785).
  UTP => UMP. UTP + H2O <=> UMP + Diphosphate (R00662, EC 3.6.1.-). Catalysed by nucleoside triphosphate pyrophosphatase: maf.
  CTP => CMP. CTP + H2O <=> CMP + Diphosphate (R00515, EC 3.6.1.-). Catalysed by nucleoside triphosphate pyrophosphatase: maf.
  CMP => Cytidine. CMP + H2O <=> Cytidine + Orthophosphate (R00511, EC 3.1.3.5). Catalysed by 5'/3'-nucleotidase: surE.
  CMP <=> CDP. ATP + CMP <=> ADP + CDP (R00512, EC 2.7.4.25). Catalysed by CMP/dCMP kinase: H4K34_03620.
  dCMP => dUMP. dCMP + H2O <=> dUMP + Ammonia (R01663, EC 3.5.4.12). Catalysed by dCMP deaminase: H4K34_10165.
  dCMP => Deoxycytidine. dCMP + H2O <=> Deoxycytidine + Orthophosphate (R01664, EC 3.1.3.5). Catalysed by 5'/3'-nucleotidase: surE.
  Deoxycytidine => dCMP. ATP + Deoxycytidine <=> ADP + dCMP (R01666, EC 2.7.1.74). Catalysed by deoxyadenosine/deoxycytidine kinase: H4K34_11865.
  dCMP <=> dCDP. ATP + dCMP <=> ADP + dCDP (R01665, EC 2.7.4.25). Catalysed by CMP/dCMP kinase: H4K34_03620.
  2'-Deoxy-5-hydroxymethylcytidine-5'-diphosphate => 2'-Deoxy-5-hydroxymethylcytidine-5'-triphosphate. 2'-Deoxy-5-hydroxymethylcytidine-5'-diphosphate + ATP <=> 2'-Deoxy-5-hydroxymethylcytidine-5'-triphosphate + ADP (R00139, EC 2.7.4.6). Catalysed by nucleoside-diphosphate kinase: H4K34_14210.
  Deoxycytidine => Deoxyuridine. Deoxycytidine + H2O <=> Deoxyuridine + Ammonia (R02485, EC 3.5.4.5). Catalysed by cytidine deaminase: H4K34_04375.
  Cytidine => Uridine. Cytidine + H2O <=> Uridine + Ammonia (R01878, EC 3.5.4.5). Catalysed by cytidine deaminase: H4K34_04375.
  3'-UMP => Uridine. 3'-UMP + H2O <=> Uridine + Orthophosphate (R01877, EC 3.1.3.6). Catalysed by 5'/3'-nucleotidase: surE.
  3'-CMP => Cytidine. 3'-CMP + H2O <=> Cytidine + Orthophosphate (R02370, EC 3.1.3.6). Catalysed by 5'/3'-nucleotidase: surE.

This pathway is Pyrimidine metabolism - Croceimicrobium hydrocarbonivorans.
KEGG pathway chyd00240
Class: Metabolism > Nucleotide metabolism

## Modules complete in this genome
  Pyrimidine ribonucleotide biosynthesis, UMP => UDP/UTP,CDP/CTP (M00052)
  Deoxyribonucleotide biosynthesis, ADP/GDP/CDP/UDP => dATP/dGTP/dCTP/dUTP (M00053)
